EMBL GEMs unicellular cyanobacterium SU2: Anaplerotic Reactions
Organism: unicellular cyanobacterium SU2
4 reactions and 4 genes.
The model file names no subsystems; reactions are grouped by the subsystem or pathway that their identifiers have in BiGG, VMH, KEGG or MetaCyc, so a group may be only a fragment of its pathway.

1. Malic enzyme (NADP), EC 1.1.1.40
   L-Malate + NADP+ -> CO2 + NADPH + Pyruvate  (cytosol)
   Genes: WP_085432881.1

2. Inorganic diphosphatase, EC 3.6.1.1
   H2O + Diphosphate -> H+ + 2 Phosphate  (cytosol)
   Genes: WP_085432901.1 or WP_085436561.1

3. Inorganic triphosphatase, EC 3.6.1.25
   H2O + Inorganic triphosphate -> H+ + Phosphate + Diphosphate  (cytosol)
   Genes: WP_085432901.1

4. Phosphoenolpyruvate carboxylase, EC 4.1.1.31
   CO2 + H2O + Phosphoenolpyruvate -> H+ + Oxaloacetate + Phosphate  (cytosol)
   Genes: WP_085434166.1